EMBL GEMs Paracoccus zeaxanthinifaciens ATCC 21588: Methylglyoxal Metabolism
Organism: Paracoccus zeaxanthinifaciens ATCC 21588
5 reactions and 10 genes.
The model file names no subsystems; reactions are grouped by the subsystem or pathway that their identifiers have in BiGG, VMH, KEGG or MetaCyc, so a group may be only a fragment of its pathway.

reaction | equation | compartment | EC | gene rule | PMID
LCARR: Lacaldehyde reductase (R-propane-1,2-diol forming) | H+ + D-Lactaldehyde + NADH <=> (R)-Propane-1,2-diol + NAD+ | cytosol | 1.1.1.77 | WP_022707472.1 | -
MGSA: Methylglyoxal synthase | Dihydroxyacetone phosphate => Methylglyoxal + Phosphate | cytosol | 4.2.3.3 | WP_022707354.1 (can also be spontaneous) | -
ALR2: Aldose reductase (methylglyoxal) | H+ + Methylglyoxal + NADPH => Acetol + NADP+ | cytosol | 1.1.1.- | WP_022705702.1 or WP_022705988.1 or WP_022706068.1 or WP_022706367.1 | -
LGTHL: Lactoylglutathione lyase | Reduced glutathione + Methylglyoxal => (R)-S-Lactoylglutathione | cytosol | 4.4.1.5 | WP_022706857.1 or WP_022708537.1 | -
GLYOX: Hydroxyacylglutathione hydrolase | H2O + (R)-S-Lactoylglutathione => Reduced glutathione + H+ + D-Lactate | cytosol | 3.1.2.6 | WP_022706352.1 or WP_022708301.1 | -

Genes: WP_022705702.1, WP_022705988.1, WP_022706068.1, WP_022706367.1, WP_022706352.1, WP_022708301.1, WP_022707472.1, WP_022706857.1, WP_022708537.1, WP_022707354.1